Organism: Musa acuminata
Source: MapMan bin assignment (PLAZA 5.0)

Genes assigned to this bin (4):
Ma03_g30220, Ma08_g20610, Ma09_g10200, Ma09_g22290

MapMan bin: Cell cycle organisation > organellar DNA replication > single-stranded DNA (ssDNA) maintenance > ssDNA-binding protein (SSB)
Identifier: 13.5.5.1
Parent bin: Cell cycle organisation > organellar DNA replication > single-stranded DNA (ssDNA) maintenance
